MapMan bin: Chromatin organisation > post-translational histone modification > histone methylation > KDM1-type histone demethylase activities > histone demethylase *(KDM1d)
Species: Solanum tuberosum
Database: MapMan bin assignment (Mercator4 v7, UniTato)
Identifier: 11.3.1.3.2
Parent bin: Chromatin organisation > post-translational histone modification > histone methylation > KDM1-type histone demethylase activities

Genes assigned to this bin (1):
- Soltu.DM.04G036220
